Protein lipoylation via endogenous pathway in Nocardioides terrae

Class: Protein modification. Proteins placed by automatic annotation (unreviewed entries).

Sub-pathway: protein N(6)-(lipoyl)lysine from octanoyl-[acyl-carrier-protein]
Step 1 of 2: lipoyl(octanoyl) transferase (EC 2.3.1.181). Genes: lipB (SAMN04487968_107206, A0A1I1JYF8)
  octanoyl-[ACP] + L-lysyl-[protein] = N(6)-octanoyl-L-lysyl-[protein] + holo-[ACP] + H(+) [RHEA:17665]
Step 2 of 2: lipoyl synthase (EC 2.8.1.8). Genes: lipA (SAMN04487968_107207, A0A1I1K3X2)
  [[Fe-S] cluster scaffold protein carrying a second [4Fe-4S](2+) cluster] + N(6)-octanoyl-L-lysyl-[protein] + 2 oxidized [2Fe-2S]-[ferredoxin] + 2 S-adenosyl-L-methionine + 4 H(+) = [[Fe-S] cluster scaffold protein] + N(6)-[(R)-dihydrolipoyl]-L-lysyl-[protein] + 4 Fe(3+) + 2 hydrogen sulfide + 2 5'-deoxyadenosine + 2 L-methionine + 2 reduced [2Fe-2S]-[ferredoxin] [RHEA:16585]
